# Phytohormone action > signalling peptides > CRP (cysteine-rich-peptide) category > EC1-peptide activity > EC1-precursor polypeptide

Organism: Amborella trichopoda
Source: MapMan bin assignment (PLAZA 5.0)

Genes assigned to this bin (1):
- ATR0584G162

Identifier: 11.10.2.5.1
Parent bin: Phytohormone action > signalling peptides > CRP (cysteine-rich-peptide) category > EC1-peptide activity
